Organism: Aspergillus versicolor CBS 583.65. Proteins placed by automatic annotation (unreviewed entries).

Member: 2-(3-amino-3-carboxypropyl)histidine synthase (EC 2.5.1.108). Genes: ASPVEDRAFT_641739 (A0A1L9PJ56)
  L-histidyl-[translation elongation factor 2] + S-adenosyl-L-methionine = 2-[(3S)-amino-3-carboxypropyl]-L-histidyl-[translation elongation factor 2] + S-methyl-5'-thioadenosine + H(+) [RHEA:36783]
Member: diphthine methyl ester synthase (EC 2.1.1.314). Genes: ASPVEDRAFT_120449 (A0A1L9P5U9)
  2-[(3S)-amino-3-carboxypropyl]-L-histidyl-[translation elongation factor 2] + 4 S-adenosyl-L-methionine = diphthine methyl ester-[translation elongation factor 2] + 4 S-adenosyl-L-homocysteine + 3 H(+) [RHEA:42652]
Member. Genes: ASPVEDRAFT_50207 (A0A1L9PAN9)
  [3Fe-4S](1+)-[protein] + Fe(2+)-[Dph3] = [3Fe-4S](0)-[protein] + Fe(3+)-[Dph3] [RHEA:71235]
  2 [3Fe-4S](0)-[protein] + 2 Fe(2+)-[Dph3] + NADH = 2 [4Fe-4S](1+)-[protein] + 2 [Dph3] + NAD(+) + H(+) [RHEA:71239]
Other members. Genes: ASPVEDRAFT_441942 (A0A1L9P972), ASPVEDRAFT_55991 (A0A1L9PXT5)

Pathway: peptidyl-diphthamide biosynthesis (protein modification) in Aspergillus versicolor CBS 583.65.
